Organism: Mimulus guttatus
Source: MguttatusCyc enzyme list, placed on PMN pathways by enzyme name (computationally predicted pathway/genome database)

Reactions in order:
1. acetyl-CoA + a [carboxyl-carrier protein dimer]-N6-carboxybiotinyl-L-lysine => malonyl-CoA + a [biotin carboxyl-carrier-protein dimer]-N6-biotinyl-L-lysine (EC 2.1.3.15)
   no enzyme is linked to this step in the database
2. malonyl-CoA + a soluble [acyl-carrier protein] => coenzyme A + a malonyl-[acp] (EC 2.3.1.39)
   enzyme: [acyl-carrier-protein] S-malonyltransferase, encoded by Migut.N00764
3. acetyl-CoA + a malonyl-[acp] + H+ => an acetoacetyl-[acp] + coenzyme A + CO2 (EC 2.3.1.180)
   enzyme: beta-ketoacyl-ACP synthase, encoded by Migut.J01479

Genes (2): Migut.N00764, Migut.J01479

This is the pathway fatty acid biosynthesis initiation I

Identifier: PWY-4381
Synonyms: de novo fatty acid biosynthesis, initial reactions; fatty acid biosynthesis initiation (bacteria and plants)
Pathway class: Fatty Acid Biosynthesis Initiation
Part of: superpathway of fatty acid biosynthesis II (plant)
Linked pathways: an acetoacetyl-[acp] -> palmitate biosynthesis II (bacteria and plants) -> fatty acid elongation -- saturated; acetyl-CoA -> pyruvate decarboxylation to acetyl CoA
Evidence in the reference record: experimental

Summary (from the reference record of this pathway):
Plant fatty acids are synthesized mainly in leaf mesophyll cells, seeds, and oil-accumulating fruits. The process occurs mainly in plastids, although mitochondria are also capable of synthesizing fatty acids [PMID 14660674]. The initial condensation of an acetyl group and a malonyl group to give rise to acetoacetyl-ACP is carried out by the condensing enzyme β-ketoacyl-[acp] synthase III. This plant enzyme specifically uses a malonyl-[acp] and acetyl-CoA. There is no evidence for the existence of a other enzymes capable of using acetyl-ACP, as seen in bacteria (see superpathway of fatty acid biosynthesis initiation) [PMID 12624762]. acetyl-CoA carboxylase complex is the controlling point for the flux of carbon into lipids. It is a biotin-containing multi-enzyme complex with two activities, biotin carboxylase and carboxyl transferase, catalyzing two half reactions condensing HCO3- with acetyl-CoA to yield malonyl-CoA: 1) a [biotin carboxyl-carrier-protein dimer]-N6-biotinyl-L-lysine + hydrogen carbonate + ATP => phosphate + a [carboxyl-carrier protein dimer]-N6-carboxybiotinyl-L-lysine + ADP + H+ (biotin carboxylase) 2) acetyl-CoA + a [carboxyl-carrier protein dimer]-N6-carboxybiotinyl-L-lysine => malonyl-CoA + a [biotin carboxyl-carrier-protein dimer]-N6-biotinyl-L-lysine (carboxyl transferase) Plants generally have two isoforms of acetyl-CoA carboxylase, the heteromeric form and the homomeric form. The heteromeric form (seen here) is plastid-localized and is involved in fatty acid biosynthesis. The homomeric form is cytosolic and is involved in very-long-chain fatty acid biosynthesis and synthesis of flavonoids.
